Pyridoxal 5'-phosphate biosynthesis in Aquibacillus halophilus

Class: Cofactor biosynthesis. Proteins placed by automatic annotation (unreviewed entries).

Member: pyridoxal 5'-phosphate synthase (glutamine hydrolyzing) (EC 4.3.3.6). Genes: pdxS (GH741_17395, A0A6A8DT82)
  aldehydo-D-ribose 5-phosphate + D-glyceraldehyde 3-phosphate + L-glutamine = pyridoxal 5'-phosphate + L-glutamate + phosphate + 3 H2O + H(+) [RHEA:31507]
Member: pyridoxal 5'-phosphate synthase (glutamine hydrolyzing) (EC 4.3.3.6); glutaminase (EC 3.5.1.2). Genes: pdxT (GH741_17400, A0A6A8DFI5)
  aldehydo-D-ribose 5-phosphate + D-glyceraldehyde 3-phosphate + L-glutamine = pyridoxal 5'-phosphate + L-glutamate + phosphate + 3 H2O + H(+) [RHEA:31507]
  L-glutamine + H2O = L-glutamate + NH4(+) [RHEA:15889]
